Caprolactam degradation - Deinococcus peraridilitoris
KEGG pathway dpd00930
Organism: Deinococcus peraridilitoris (Prokaryotes > Bacteria > Deinococcota > Deinococcus)
Projected from a reference pathway through KEGG orthologs, so not all of it need apply to this organism.
Only part of this genome's gene assignments is listed here.
Class: Metabolism > Xenobiotics biodegradation and metabolism

## Reactions
* Adipyl-CoA => 5-Carboxy-2-pentenoyl-CoA. Adipyl-CoA + FAD <=> 5-Carboxy-2-pentenoyl-CoA + FADH2 (R06943, EC 1.3.99.-). Catalysed by acyl-CoA dehydrogenase: Deipe_1212.
